Lipoprotein biosynthesis (diacylglyceryl transfer) in Thiohalobacter thiocyanaticus

Class: Protein modification. Proteins placed by automatic annotation (unreviewed entries).

Member: phosphatidylglycerol--prolipoprotein diacylglyceryl transferase (EC 2.5.1.145). Genes: lgt (FOKN1_2889, A0A1Z4VUC8), lgt (D6C00_10400, A0A426QKN6)
  L-cysteinyl-[prolipoprotein] + a 1,2-diacyl-sn-glycero-3-phospho-(1'-sn-glycerol) = an S-1,2-diacyl-sn-glyceryl-L-cysteinyl-[prolipoprotein] + sn-glycerol 1-phosphate + H(+) [RHEA:56712]
